# Cell wall organisation > pectin > rhamnogalacturonan II > biosynthesis > 2-keto-3-deoxymanno-octulosonic acid (KDO) biosynthesis

Organism: Aegilops tauschii
Source: MapMan bin assignment (PLAZA 5.0)

Cell wall organisation > pectin > rhamnogalacturonan II > biosynthesis > 2-keto-3-deoxymanno-octulosonic acid (KDO) biosynthesis > D-arabinose-5-phosphate isomerase (1):
AET6Gv20343400

Cell wall organisation > pectin > rhamnogalacturonan II > biosynthesis > 2-keto-3-deoxymanno-octulosonic acid (KDO) biosynthesis > KDO-8-phosphate synthase (1):
- AET2Gv20197000

Cell wall organisation > pectin > rhamnogalacturonan II > biosynthesis > 2-keto-3-deoxymanno-octulosonic acid (KDO) biosynthesis > CMP-KDO synthetase (1):
AET1Gv20945500

Identifier: 21.3.3.1.2
Parent bin: Cell wall organisation > pectin > rhamnogalacturonan II > biosynthesis
Child terms with annotated genes: Cell wall organisation > pectin > rhamnogalacturonan II > biosynthesis > 2-keto-3-deoxymanno-octulosonic acid (KDO) biosynthesis > D-arabinose-5-phosphate isomerase (1); Cell wall organisation > pectin > rhamnogalacturonan II > biosynthesis > 2-keto-3-deoxymanno-octulosonic acid (KDO) biosynthesis > KDO-8-phosphate synthase (1); Cell wall organisation > pectin > rhamnogalacturonan II > biosynthesis > 2-keto-3-deoxymanno-octulosonic acid (KDO) biosynthesis > CMP-KDO synthetase (1)
